Organism: Halorhabdus tiamatea SARL4B, genome GCF_000470655.1 (Euryarchaeota); 1 of 6 orthologous groups of one pathway present.

- SuhB, Archaeal fructose-1,6-bisphosphatase (COG0483; EC 3.1.3.11): HTIA_RS01385 (WP_008528162.1, 275 aa), HTIA_RS06050 (WP_008525564.1, 271 aa), HTIA_RS07175 (WP_044951017.1, 271 aa)
Not found in this genome: PpsA (COG0574), PckA (COG1866), PckG (COG1274), Fbp (COG0158), FbpC (COG3855)

Pathway or system: Gluconeogenesis.
